Dimethylallyl diphosphate biosynthesis in Thermaerobacillus caldiproteolyticus

Class: Isoprenoid biosynthesis. Proteins placed by automatic annotation (unreviewed entries).

Sub-pathway: dimethylallyl diphosphate from (2E)-4-hydroxy-3-methylbutenyl diphosphate
Step 1 of 1: 4-hydroxy-3-methylbut-2-enyl diphosphate reductase (EC 1.17.7.4). Genes: ispH (HNR31_000260, A0A7V9Z3X7)
  dimethylallyl diphosphate + 2 oxidized [2Fe-2S]-[ferredoxin] + H2O = (2E)-4-hydroxy-3-methylbut-2-enyl diphosphate + 2 reduced [2Fe-2S]-[ferredoxin] + 2 H(+) [RHEA:24825]
  isopentenyl diphosphate + 2 oxidized [2Fe-2S]-[ferredoxin] + H2O = (2E)-4-hydroxy-3-methylbut-2-enyl diphosphate + 2 reduced [2Fe-2S]-[ferredoxin] + 2 H(+) [RHEA:24488]
